A KEGG organism pathway
Organism: Epilithonimonas zeae (Prokaryotes > Bacteria > Bacteroidota > Epilithonimonas)
Genes are placed on KEGG's reference pathway by orthology. The organism may not use every step.

Interactions and regulation (reference wiring, genes placed by orthology)
* KI430_15560 [nagZ] indirectly inhibits KI430_06355 [blaI]/KI430_07130 [blaI]/KI430_13140 [blaI].
* bla inhibits beta-Lactam antibiotics.
* beta-Lactam antibiotics inhibits KI430_14015 [mrcA], KI430_14350 [mrdA], KI430_13710 [ftsI] and the complex of KI430_04615 [acrB] group (KI430_04615 [acrB], KI430_07630 [acrB], KI430_08750 [acrB], KI430_16910 [acrB]) + KI430_04610 [acrA] group (KI430_04610 [acrA], KI430_07635 [acrA], KI430_08745 [acrA], KI430_16905 [acrA]) + KI430_00485 [tolC] group (KI430_00485 [tolC], KI430_07610 [tolC], KI430_08655 [tolC], KI430_16215 [tolC], KI430_16245 [tolC], KI430_16900 [tolC], KI430_04620 [oprM], KI430_07625 [oprM], KI430_08755 [oprM]).
* beta-Lactam antibiotics activates KI430_07125 [blaR1]/KI430_13145 [blaR1].
* KI430_07125 [blaR1]/KI430_13145 [blaR1] inhibits KI430_06355 [blaI]/KI430_07130 [blaI]/KI430_13140 [blaI].

Genes
* KI430_15560: glycoside hydrolase family 3 protein [K01207; EC 3.2.1.52]
* KI430_07125: hypothetical protein [K02172]
* KI430_13145: hypothetical protein [K02172]
* KI430_06355: BlaI/MecI/CopY family transcriptional regulator [K02171]
* KI430_07130: BlaI/MecI/CopY family transcriptional regulator [K02171]
* KI430_13140: BlaI/MecI/CopY family transcriptional regulator [K02171]
* KI430_04610: efflux RND transporter periplasmic adaptor subunit [K03585]
* KI430_07635: efflux RND transporter periplasmic adaptor subunit [K03585]
* KI430_08745: efflux RND transporter periplasmic adaptor subunit [K03585]
* KI430_16905: efflux RND transporter periplasmic adaptor subunit [K03585]
* KI430_04615: efflux RND transporter permease subunit [K18138]
* KI430_07630: efflux RND transporter permease subunit [K18138]
* KI430_08750: efflux RND transporter permease subunit [K18138]
* KI430_16910: efflux RND transporter permease subunit [K18138]
* KI430_04620: efflux transporter outer membrane subunit [K18139]
* KI430_07625: TolC family protein [K18139]
* KI430_08755: TolC family protein [K18139]
* KI430_00485: TolC family protein [K12340]
* KI430_07610: TolC family protein [K12340]
* KI430_08655: TolC family protein [K12340]
* KI430_16215: TolC family protein [K12340]
* KI430_16245: TolC family protein [K12340]
* KI430_16900: TolC family protein [K12340]
* KI430_14015: transglycosylase domain-containing protein [K05366; EC 2.4.99.28, 3.4.16.4]
* KI430_14350: peptidoglycan glycosyltransferase [K05515; EC 3.4.16.4]
* KI430_13710: PASTA domain-containing protein [K03587; EC 3.4.16.4]
* bla (KI430_00645): subclass B3 metallo-beta-lactamase [K17837; EC 3.5.2.6]

This pathway is beta-Lactam resistance - Epilithonimonas zeae.
KEGG pathway eze01501
Class: Human Diseases > Drug resistance: antimicrobial
